L-histidine biosynthesis in Gordonia sihwensis NBRC 108236

Class: Amino-acid biosynthesis. Proteins placed by automatic annotation (unreviewed entries).

Sub-pathway: L-histidine from 5-phospho-alpha-D-ribose 1-diphosphate
Step 1 of 9: ATP phosphoribosyltransferase (EC 2.4.2.17). Genes: hisG (GSI01S_03_01280, L7LHX6)
  1-(5-phospho-beta-D-ribosyl)-ATP + diphosphate = 5-phospho-alpha-D-ribose 1-diphosphate + ATP [RHEA:18473]
Step 2 of 9: phosphoribosyl-ATP diphosphatase (EC 3.6.1.31). Genes: hisE (GSI01S_03_01270, L7LHU8)
  1-(5-phospho-beta-D-ribosyl)-ATP + H2O = 1-(5-phospho-beta-D-ribosyl)-5'-AMP + diphosphate + H(+) [RHEA:22828]
Step 3 of 9: phosphoribosyl-AMP cyclohydrolase (EC 3.5.4.19); phosphoribosyl-ATP diphosphatase (EC 3.6.1.31). Genes: hisI (GSI01S_07_00110, L7LG31)
  1-(5-phospho-beta-D-ribosyl)-5'-AMP + H2O = 1-(5-phospho-beta-D-ribosyl)-5-[(5-phospho-beta-D-ribosylamino)methylideneamino]imidazole-4-carboxamide [RHEA:20049]
  1-(5-phospho-beta-D-ribosyl)-ATP + H2O = 1-(5-phospho-beta-D-ribosyl)-5'-AMP + diphosphate + H(+) [RHEA:22828]
Step 4 of 9: 1-(5-phosphoribosyl)-5-[(5-phosphoribosylamino)methylideneamino]imidazole-4-carboxamide isomerase (EC 5.3.1.16). Genes: hisA (GSI01S_07_00080, L7LJ00)
  1-(5-phospho-beta-D-ribosyl)-5-[(5-phospho-beta-D-ribosylamino)methylideneamino]imidazole-4-carboxamide = 5-[(5-phospho-1-deoxy-D-ribulos-1-ylimino)methylamino]-1-(5-phospho-beta-D-ribosyl)imidazole-4-carboxamide [RHEA:15469]
Step 5 of 9: imidazole glycerol-phosphate synthase (EC 4.3.2.10). Genes: hisF (GSI01S_07_00100, L7LGR0)
  5-[(5-phospho-1-deoxy-D-ribulos-1-ylimino)methylamino]-1-(5-phospho-beta-D-ribosyl)imidazole-4-carboxamide + L-glutamine = D-erythro-1-(imidazol-4-yl)glycerol 3-phosphate + 5-amino-1-(5-phospho-beta-D-ribosyl)imidazole-4-carboxamide + L-glutamate + H(+) [RHEA:24793]
Step 5 of 9: imidazole glycerol-phosphate synthase (EC 4.3.2.10); glutaminase (EC 3.5.1.2). Genes: hisH (GSI01S_07_00060, L7LG26)
  5-[(5-phospho-1-deoxy-D-ribulos-1-ylimino)methylamino]-1-(5-phospho-beta-D-ribosyl)imidazole-4-carboxamide + L-glutamine = D-erythro-1-(imidazol-4-yl)glycerol 3-phosphate + 5-amino-1-(5-phospho-beta-D-ribosyl)imidazole-4-carboxamide + L-glutamate + H(+) [RHEA:24793]
  L-glutamine + H2O = L-glutamate + NH4(+) [RHEA:15889]
Step 6 of 9: imidazoleglycerol-phosphate dehydratase (EC 4.2.1.19). Genes: hisB (GSI01S_07_00050, L7LGQ5)
  D-erythro-1-(imidazol-4-yl)glycerol 3-phosphate = 3-(imidazol-4-yl)-2-oxopropyl phosphate + H2O [RHEA:11040]
Step 7 of 9: histidinol-phosphate transaminase (EC 2.6.1.9). Genes: hisC (GSI01S_07_00040, L7LJ34)
  L-histidinol phosphate + 2-oxoglutarate = 3-(imidazol-4-yl)-2-oxopropyl phosphate + L-glutamate [RHEA:23744]
Step 8 of 9: histidinol-phosphatase (EC 3.1.3.15). Genes: hisN (GSI01S_46_00050, L7LRR9)
  L-histidinol phosphate + H2O = L-histidinol + phosphate [RHEA:14465]
Step 9 of 9: histidinol dehydrogenase (EC 1.1.1.23). Genes: hisD (GSI01S_07_00030, L7LIZ4)
  L-histidinol + 2 NAD(+) + H2O = L-histidine + 2 NADH + 3 H(+) [RHEA:20641]
